Regulon: Glyma.01G005500 targets
Species: Glycine max
Database: PlantRegMap
Method: promoter motif matches that lie in conserved elements or pass the FunTFBS conservation filter

Targets with a functional binding site (FunTFBS) (51):
Glyma.20G056800 Glyma.06G228600 Glyma.11G092200 Glyma.15G113500 Glyma.10G075400 Glyma.05G029200 Glyma.01G049500 Glyma.11G010000 Glyma.03G058800 Glyma.05G008300 Glyma.04G225100 Glyma.08G118600 Glyma.16G050600 Glyma.U005100 Glyma.13G275200 Glyma.08G030400 Glyma.09G067000 Glyma.05G020000 Glyma.12G225800 Glyma.13G082600 Glyma.18G200100 Glyma.16G031400 Glyma.18G293500 Glyma.17G097700 Glyma.05G178900
Glyma.10G205900 Glyma.20G017000 Glyma.10G273300 Glyma.12G018500 Glyma.08G305300 Glyma.15G194500 Glyma.09G036600 Glyma.19G033000 Glyma.08G114500 Glyma.08G114400 Glyma.15G159400 Glyma.04G251300 Glyma.01G154400 Glyma.17G045000 Glyma.15G136400 Glyma.15G044100 Glyma.13G275100 Glyma.20G128500 Glyma.16G181900 Glyma.15G141500 Glyma.08G181100 Glyma.U029700 Glyma.17G223500 Glyma.07G105100 Glyma.11G247300
Glyma.04G215100

Targets with a motif in a conserved element (312):
Glyma.16G124300, Glyma.18G066100, Glyma.06G080200, Glyma.06G253600, Glyma.07G198300, Glyma.13G121200, Glyma.19G187400, Glyma.06G067700, Glyma.20G200100, Glyma.04G150700, Glyma.11G227500, Glyma.16G106400, Glyma.09G272900, Glyma.03G165400, Glyma.06G149900, Glyma.01G188900, Glyma.19G232600, Glyma.19G215200, Glyma.07G265400, Glyma.13G157200, Glyma.06G069300, Glyma.13G341300, Glyma.02G020800, Glyma.04G222800, Glyma.19G118500,
Glyma.04G163200, Glyma.02G188600, Glyma.17G184400, Glyma.04G188200, Glyma.15G186900, Glyma.02G221000, Glyma.08G044600, Glyma.04G092800, Glyma.11G039900, Glyma.13G357600, Glyma.02G093400, Glyma.09G108500, Glyma.09G047100, Glyma.12G188800, Glyma.02G009100, Glyma.20G115900, Glyma.07G125300, Glyma.01G060300, Glyma.19G224500, Glyma.18G044200, Glyma.02G241000, Glyma.13G252800, Glyma.03G052400, Glyma.12G089400, Glyma.13G337500,
Glyma.08G254300, Glyma.06G245300, Glyma.03G061600, Glyma.03G065300, Glyma.07G241000, Glyma.10G185000, Glyma.17G133400, Glyma.02G267800, Glyma.16G141300, Glyma.10G214100, Glyma.06G023100, Glyma.03G044800, Glyma.13G351100, Glyma.07G058400, Glyma.13G185100, Glyma.18G177400, Glyma.10G129700, Glyma.02G211900, Glyma.13G267600, Glyma.02G013500, Glyma.U034200, Glyma.14G128200, Glyma.19G056400, Glyma.14G056000, Glyma.10G174100,
Glyma.07G017900, Glyma.12G005700, Glyma.15G023500, Glyma.15G016300, Glyma.04G091200, Glyma.17G193400, Glyma.16G056300, Glyma.18G120600, Glyma.03G053400, Glyma.09G237400, Glyma.13G037500, Glyma.07G265200, Glyma.15G270100, Glyma.14G103000, Glyma.05G191800, Glyma.02G142100, Glyma.03G230900, Glyma.10G114300, Glyma.17G185500, Glyma.11G155800, Glyma.18G148600, Glyma.10G269300, Glyma.04G228700, Glyma.08G084500, Glyma.09G219400,
Glyma.13G247100, Glyma.05G161200, Glyma.01G098200, Glyma.08G042700, Glyma.03G148500, Glyma.11G208000, Glyma.03G013600, Glyma.19G223400, Glyma.06G136200, Glyma.08G192400, Glyma.10G136300, Glyma.06G230200, Glyma.01G223200, Glyma.20G190800, Glyma.18G206900, Glyma.11G164300, Glyma.15G259500, Glyma.07G148900, Glyma.08G136400, Glyma.10G165400, Glyma.20G176200, Glyma.11G186200, Glyma.05G182700, Glyma.03G226700, Glyma.17G233600,
Glyma.08G279800, Glyma.19G091400, Glyma.02G206100, Glyma.19G175900, Glyma.11G228000, Glyma.12G021200, Glyma.08G364300, Glyma.01G217500, Glyma.08G046900, Glyma.01G238500, Glyma.04G213000, Glyma.07G104300, Glyma.13G357300, Glyma.18G288800, Glyma.16G126000, Glyma.17G116900, Glyma.17G008800, Glyma.11G213400, Glyma.10G236700, Glyma.02G302100, Glyma.16G132400, Glyma.10G110500, Glyma.01G098300, Glyma.17G013700, Glyma.02G128700,
Glyma.17G000100, Glyma.13G359200, Glyma.15G030000, Glyma.12G004400, Glyma.13G144600, Glyma.05G145200, Glyma.02G266400, Glyma.08G126500, Glyma.11G086900, Glyma.18G043800, Glyma.17G097400, Glyma.01G140000, Glyma.07G198200, Glyma.09G183000, Glyma.16G124100, Glyma.16G031300, Glyma.02G148800, Glyma.01G186300, Glyma.13G248700, Glyma.10G199600, Glyma.07G191600, Glyma.10G242800, Glyma.04G056100, Glyma.03G218400, Glyma.06G217700,
Glyma.01G055100, Glyma.02G008800, Glyma.03G017300, Glyma.11G097900, Glyma.10G249800, Glyma.06G167200, Glyma.10G030300, Glyma.11G164400, Glyma.05G137400, Glyma.07G080500, Glyma.08G008200, Glyma.05G210500, Glyma.14G168400, Glyma.16G051600, Glyma.13G052400, Glyma.03G222200, Glyma.17G162100, Glyma.15G014600, Glyma.17G169700, Glyma.05G168100, Glyma.04G237300, Glyma.03G227600, Glyma.15G062100, Glyma.19G121300, Glyma.11G056500,
Glyma.08G165900, Glyma.14G170400, Glyma.20G146000, Glyma.05G091100, Glyma.20G192900, Glyma.03G224700, Glyma.12G034200, Glyma.01G206900, Glyma.13G322300, Glyma.17G003500, Glyma.17G256900, Glyma.03G175200, Glyma.08G355600, Glyma.11G176100, Glyma.08G077100, Glyma.03G256800, Glyma.14G022600, Glyma.20G085200, Glyma.12G046900, Glyma.01G122900, Glyma.10G248100, Glyma.06G170200, Glyma.13G358500, Glyma.08G138700, Glyma.08G161300,
Glyma.18G020300, Glyma.16G111600, Glyma.17G007900, Glyma.12G155600, Glyma.03G060000, Glyma.15G043000, Glyma.04G251400, Glyma.07G175300, Glyma.10G009800, Glyma.07G168600, Glyma.16G044700, Glyma.06G092900, Glyma.11G247400, Glyma.05G008700, Glyma.15G004600, Glyma.08G359100, Glyma.05G122900, Glyma.07G129000, Glyma.03G042000, Glyma.08G078000, Glyma.11G053300, Glyma.17G104200, Glyma.06G283600, Glyma.17G205800, Glyma.01G231200,
Glyma.14G073600, Glyma.09G136400, Glyma.06G094500, Glyma.12G211100, Glyma.12G031500, Glyma.05G198600, Glyma.13G106000, Glyma.11G250200, Glyma.06G206600, Glyma.11G122900, Glyma.19G223700, Glyma.12G005200, Glyma.02G150200, Glyma.17G071200, Glyma.08G191600, Glyma.06G168100, Glyma.19G166600, Glyma.04G078600, Glyma.06G065000, Glyma.16G026300, Glyma.12G214400, Glyma.03G072700, Glyma.08G353700, Glyma.12G023400, Glyma.10G014200,
Glyma.15G106500, Glyma.05G100700, Glyma.04G242200, Glyma.20G063300, Glyma.13G211000, Glyma.19G187300, Glyma.14G049700, Glyma.06G244300, Glyma.17G147100, Glyma.11G122000, Glyma.02G141900, Glyma.06G221600, Glyma.20G012300, Glyma.03G190400, Glyma.16G166900, Glyma.10G240700, Glyma.10G257900, Glyma.09G105700, Glyma.09G116400, Glyma.08G184500, Glyma.19G139200, Glyma.16G069300, Glyma.14G127400, Glyma.12G178200, Glyma.13G282900,
Glyma.10G199500, Glyma.08G130200, Glyma.04G197400, Glyma.10G074400, Glyma.02G248800, Glyma.06G020300, Glyma.04G035200, Glyma.20G096400, Glyma.09G108900, Glyma.15G101600, Glyma.05G026400, Glyma.07G123900
